Organism: Bos taurus

Inferred computationally, by protein orthology, from the curated human pathway; names of forms and residue numbers follow that pathway's proteins.

Steps in order:

(1) PTK6 binds DOK1
DOK1 + p-Y342-PTK6 → p-Y342-PTK6:DOK1
Takes place in: cytosol
Where:
  p-Y342-PTK6: with O4'-phospho-L-tyrosine at 342
  p-Y342-PTK6:DOK1 = complex of DOK1, p-Y342-PTK6
References, PMID: 24523872
Follows, from another pathway: ERBB2 promotes PTK6 autophosphorylation
Leads to: step 2

(2) PTK6 phosphorylates DOK1
ATP + p-Y342-PTK6:DOK1 → ADP + p-Y342-PTK6 + phospho-DOK1
Takes place in: cytosol
Enzyme or catalyst: p-Y342-PTK6:DOK1, protein tyrosine kinase activity (active unit: p-Y342-PTK6) (EC 2.7.10.2)
Where:
  phospho-DOK1: with O4'-phospho-L-tyrosine at 362
References, PMID: 24523872

(3) PTK6 binds ARAP1
ARAP1 + p-Y342-PTK6 → p-Y342-PTK6:ARAP1
Takes place in: cytosol
Where:
  p-Y342-PTK6:ARAP1 = complex of ARAP1, p-Y342-PTK6
References, PMID: 20554524
Follows, from another pathway: ERBB2 promotes PTK6 autophosphorylation
Leads to: step 4

(4) PTK6 phosphorylates ARAP1
p-Y342-PTK6:ARAP1 + ATP → ADP + phospho-ARAP1 + p-Y342-PTK6
Takes place in: cytosol
Enzyme or catalyst: p-Y342-PTK6:ARAP1, protein tyrosine kinase activity (active unit: p-Y342-PTK6) (EC 2.7.10.2)
Where:
  phospho-ARAP1: with O4'-phospho-L-tyrosine at 231
References, PMID: 20554524, 21275903

(5) PTK6 phosphorylates CBL
CBL + 3 ATP → phospho-CBL {O4'-phospho-L-tyrosine at 731, O4'-phospho-L-tyrosine at 700, O4'-phospho-L-tyrosine at 774} + 3 ADP
Takes place in: cytosol
Enzyme or catalyst: p-Y342-PTK6, protein tyrosine kinase activity (EC 2.7.10.2)
References, PMID: 25019382, 23352614
Follows, from another pathway: ERBB2 promotes PTK6 autophosphorylation
Leads to: step 6

(6) CBL autoubiquitinates
phospho-CBL {O4'-phospho-L-tyrosine at 731, O4'-phospho-L-tyrosine at 700, O4'-phospho-L-tyrosine at 774} + 3 ubiquitin → phospho-CBL {O4'-phospho-L-tyrosine at 731, O4'-phospho-L-tyrosine at 700, O4'-phospho-L-tyrosine at 774, ubiquitinylated lysine}
Takes place in: cytosol
Enzyme or catalyst: phospho-CBL {O4'-phospho-L-tyrosine at 731, O4'-phospho-L-tyrosine at 700, O4'-phospho-L-tyrosine at 774}, ubiquitin protein ligase activity (EC 2.3.2.-)
Where:
  ubiquitin = any of UBB(1-76), UBA52(1-76), RPS27A(1-76), UBC(1-76)
References, PMID: 23352614

Participating genes (8): ARAP1, CBL, DOK1, PTK6, RPS27A, UBA52, UBB, UBC

These steps make up the pathway: PTK6 Regulates RTKs and Their Effectors AKT1 and DOK1
Reactome R-BTA-8849469; GO: positive regulation of epidermal growth factor receptor signaling pathway (GO:0045742)

Parent pathway: Signaling by PTK6

References, PMID: 20554524, 20606012, 23814047, 23352614, 22231447, 15539407, 11114724, 24523872